One subsystem of EMBL GEMs Buchnera aphidicola Cinara confinis BCiconfinis, a genome-scale metabolic model of Buchnera aphidicola Cinara confinis BCiconfinis: 3 reactions.
The model file names no subsystems; reactions are grouped by the subsystem or pathway that their identifiers have in BiGG, VMH, KEGG or MetaCyc, so a group may be only a fragment of its pathway.

reaction | equation | compartment | EC | gene rule | PMID
Hydrogen sulfide oxidation | Hydrogen sulfide + 2 O2 → 2 H+ + Sulfate | cytosol | - | - | -
Magnesium (Mg+2) ABC transporter (ubtake, periplasm) | ATP [cytosol] + H2O [cytosol] + Magnesium [periplasm] → ADP [cytosol] + H+ [cytosol] + Magnesium [cytosol] + Phosphate [cytosol] | several | 3.6.3.2 | - | -
Ammonia reversible transport (periplasm) | Ammonium [periplasm] ⇌ Ammonium [cytosol] | several | - | none (spontaneous) | -

Subsystem: Inorganic Ion Transport and Metabolism